Organism: Zea mays B73
Source: MaizeGDB_E2P2_B73 E2P2 pathway table (computationally predicted pathway/genome database)

Reaction steps:
1. L-dihomomethionine + 2 dioxygen + 2 reduced [NADPH-hemoprotein reductase] => (E)-5-(methylthio)pentanaldoxime + 3 H2O + CO2 + 2 oxidized [NADPH-hemoprotein reductase] (EC 1.14.14)
   no enzyme is linked to this step in the database
2. (E)-5-(methylthio)pentanaldoxime + dioxygen + a reduced [NADPH-hemoprotein reductase] => 1-aci-nitro-5-(methylsulfanyl)pentane + an oxidized [NADPH-hemoprotein reductase] + H2O
   no enzyme is linked to this step in the database
3. 1-aci-nitro-5-(methylsulfanyl)pentane + glutathione => (E)-1-(glutathion-S-yl)-N-hydroxy-ω-(methylsulfanyl)pentan-1-imine + H2O (spontaneous)
4. (E)-1-(glutathion-S-yl)-N-hydroxy-ω-(methylsulfanyl)pentan-1-imine + H2O => (E)-1-(L-cysteinylglycin-S-yl)-N-hydroxy-ω-(methylsulfanyl)pentan-1-imine + L-glutamate (EC 3.4.19.16)
   enzyme: glucosinolate gamma-glutamyl hydrolase, encoded by Zm00001eb053340, Zm00001eb099790, Zm00001eb206620, Zm00001eb217220
5. (E)-1-(L-cysteinylglycin-S-yl)-N-hydroxy-ω-(methylsulfanyl)pentan-1-imine + H2O => 5-(methylthio)pentyl-thiohydroximate + L-seryl-glycine (EC 4.4.1)
   no enzyme is linked to this step in the database
6. UDP-α-D-glucose + 5-(methylthio)pentyl-thiohydroximate => H+ + 4-(methylthio)butyldesulfoglucosinolate + UDP (EC 2.4.1.195)
   no enzyme is linked to this step in the database
7. 4-(methylthio)butyldesulfoglucosinolate + 3'-phosphoadenylyl-sulfate => adenosine 3',5'-bisphosphate + H+ + 4-(methylthio)butyl-glucosinolate (EC 2.8.2)
   enzyme: enzyme, encoded by Zm00001eb053040, Zm00001eb053050
8. 4-(methylthio)butyl-glucosinolate + dioxygen + NADPH + H+ => glucoraphanin + H2O + NADP+ (EC 1.14.13.237)
   enzyme: aliphatic glucosinolate S-oxygenase, encoded by Zm00001eb000400, Zm00001eb023110, Zm00001eb023540, Zm00001eb298520, Zm00001eb298540
9. glucoraphanin + dioxygen => H+ + gluconapin + methanesulfonate (EC 1.14.11)
   no enzyme is linked to this step in the database
10. gluconapin + dioxygen + a reduced two electron carrier => ξ-progoitrin + H2O + an oxidized electron carrier
   no enzyme is linked to this step in the database
11. ξ-progoitrin + sinapoyl-CoA => 2-sinapoyloxy-3-butenylglucosinolate + coenzyme A
   no enzyme is linked to this step in the database
12. ξ-progoitrin + benzoyl-CoA => 2-benzoyloxy-3-butenylglucosinolate + coenzyme A
   no enzyme is linked to this step in the database
   follows step 10
13. glucoraphanin => 4-hydroxybutylglucosinolate
   no enzyme is linked to this step in the database
   follows step 8
14. 4-hydroxybutylglucosinolate + sinapoyl-CoA => 4-sinapoyloxybutylglucosinolate + coenzyme A
   no enzyme is linked to this step in the database
15. 4-hydroxybutylglucosinolate + benzoyl-CoA => 4-benzoyloxybutylglucosinolate + coenzyme A
   no enzyme is linked to this step in the database
   follows step 13

Genes (11): Zm00001eb053340, Zm00001eb099790, Zm00001eb206620, Zm00001eb217220, Zm00001eb053040, Zm00001eb053050, Zm00001eb000400, Zm00001eb023110, Zm00001eb023540, Zm00001eb298520, Zm00001eb298540

Pathway name: glucosinolate biosynthesis from dihomomethionine

Identifier: PWYQT-4471
Synonyms: test
Pathway class: Glucosinolate Biosynthesis
Linked pathways: 6-(methylsulfanyl)-2-oxohexanoate -> aliphatic glucosinolate biosynthesis, side chain elongation cycle
Evidence in the reference record: experimental
References: PMID 19483696, 20303821, 18799661

Summary (from the reference record of this pathway):
Glucosinolates are nitrogen and sulfur containing secondary metabolites found mainly in the order Capparales, which includes crop plants such as oilseed rape, and the model plant Arabidopsis of the Brassicaceae family. Glucosinolates play an important role in plant defense. They also give the typical sharp taste and odor to many members of the Brassicaceae family such as mustard. Glucosinolates are derived from amino acids including methionine, phenylalanine and tyrosine, or tryptophan and are grouped into aliphatic, aromatic, and indolic glucosinolates, respectively. Most of our knowledge on glucosinolate metabolism came from studies in Arabidopsis. Arabidopsis accumulates over 30 different glucosinolates, of which the majority are aliphatic glucosinolates derived from chain elongated methionine (range from homomethionine to hexahomomethionine) (compare aliphatic glucosinolate biosynthesis, side chain elongation cycle). The profile of these glucosinolates varies a lot among Arabidopsis ecotypes, a result of allelic variation of the genes involved in glucosinolate biosynthesis. The conversion of aldoxime to thiohydroximate in glucosinolate biosynthesis involves the incorporation of reduced sulfur. Cysteine was previously suggested to be the sulfur-donor. Recent evidence indicates, however, glutathione is more likely to be the sulfur-donating molecule [PMID 19483696].
